Pathway: Caffeine metabolism - Mycolicibacterium smegmatis MC2 155
KEGG pathway msg00232
Organism: Mycolicibacterium smegmatis MC2 155 (Prokaryotes > Bacteria > Actinomycetota > Mycolicibacterium)
Genes are placed on KEGG's reference pathway by orthology. The organism may not use every step.
Class: Metabolism > Biosynthesis of other secondary metabolites

Reactions:
- 1,3,7-Trimethyluric acid => 3,6,8-Trimethylallantoin. 1,3,7-Trimethyluric acid + Oxygen + 2 H2O <=> 3,6,8-Trimethylallantoin + CO2 + Hydrogen peroxide (R07981, EC 1.7.3.3). Catalysed by urate oxidase: MSMEI_1258.
- 1,7-Dimethylxanthine <=> 5-Acetylamino-6-formylamino-3-methyluracil (R07940, EC 2.3.1.5). Catalysed by arylamine N-acetyltransferase: nat (MSMEI_0299).

Compounds on the reference map, across all species:
Glyoxylate; Xanthine; Xanthosine; Theophylline; Theobromine; Caffeine; 1,7-Dimethylxanthine; 7-Methylxanthosine; 7-Methylxanthine; 7-Methyluric acid; 1,7-Dimethyluric acid; 3-Methylxanthine; 1-Methylxanthine; 1-Methyluric acid; 3,7-Dimethyluric acid; 1,3,7-Trimethyluric acid; 3,6,8-Trimethylallantoin; N-Methylurea; N,N'-Dimethylurea; 5-Acetylamino-6-formylamino-3-methyluracil; 5-Acetylamino-6-amino-3-methyluracil; 1,3,7-Trimethyl-5-hydroxyisourate

Related pathways:
- Purine metabolism; Glyoxylate and dicarboxylate metabolism
